# Nucleocytoplasmic transport - Anas platyrhynchos (mallard)
KEGG pathway apla03013
Organism: Anas platyrhynchos (mallard) (Eukaryotes > Animals > Birds > Anseriformes)
Derived from the reference map by orthology, which does not show that the pathway is active here.
Class: Genetic Information Processing > Translation

The exchange of molecules between the nucleus and cytoplasm is mediated through nuclear pore complexes (NPCs) embedded in the nuclear envelope. The NPC is composed of highly conserved, distinct structural modules: the inner pore ring, the cytoplasmic and nuclear rings as well as the cytoplasmic filaments and the nuclear basket. Nuclear transport receptors (e.g. importins and exportins) mediate translocation of cargos through the NPC. Cargo proteins harbouring a nuclear export signal (NES) bind to exportins and Ran-GTP to form an export complex in the nucleoplasm. Nuclear export of bulk mRNA is provided by the non-karyopherin transport proteins TAP-p15 in a Ran-GTP-independent manner. Several EJC factors are known to function in mRNA export.

## Genes
  AAAS (101790785): aladin isoform X1 [K14320]
  NUP42 (101795657): nucleoporin NUP42 isoform X1 [K14321]
  GLE1 (101791932): LOW QUALITY PROTEIN: nucleoporin GLE1 [K18723]
  101805188: ATP-dependent RNA helicase DDX19B [K18655; EC 5.6.2.7]
  RAE1 (101793929): mRNA export factor isoform X1 [K14298]
  NUP98 (101800274): nuclear pore complex protein Nup98-Nup96 isoform X1 [K14297]
  NUP214 (101794724): nuclear pore complex protein Nup214 isoform X1 [K14317]
  NUP88 (101794112): nuclear pore complex protein Nup88 [K14318]
  RANGAP1 (101793795): ran GTPase-activating protein 1 [K14319]
  UBE2I (101798506): SUMO-conjugating enzyme UBC9 [K10577]
  SUMO2 (101802531): small ubiquitin-related modifier 2 [K12160]
  SUMO1 (101794420): small ubiquitin-related modifier 1 [K12160]
  SUMO3 (113844443): small ubiquitin-related modifier 3 [K12160]
  NUP160 (101803183): nuclear pore complex protein Nup160 isoform X1 [K14303]
  NUP85 (101802728): nuclear pore complex protein Nup85 [K14304]
  SEC13 (113841666): protein SEC13 homolog [K14004]
  NUP107 (101791749): LOW QUALITY PROTEIN: nuclear pore complex protein Nup107 [K14301]
  NUP133 (101802432): LOW QUALITY PROTEIN: nuclear pore complex protein Nup133 [K14300]
  SEH1L (101796905): LOW QUALITY PROTEIN: nucleoporin SEH1 [K14299]
  NUP43 (101794573): nucleoporin Nup43 [K14305]
  NUP37 (101795246): nucleoporin Nup37 [K14302]
  NUP37 (119713050): nucleoporin Nup37 [K14302]
  AHCTF1 (101798710): protein ELYS [K25129]
  NUP62CL (101801297): nucleoporin-62 C-terminal-like protein [K14306]
  NUP58 (101799749): nucleoporin p58/p45 isoform X1 [K14307]
  NUP54 (101789442): LOW QUALITY PROTEIN: nucleoporin p54 [K14308]
  NUP205 (101791552): nuclear pore complex protein Nup205 [K14310]
  NUP188 (101803822): LOW QUALITY PROTEIN: nucleoporin NUP188 [K14311]
  NUP155 (101802257): nuclear pore complex protein Nup155 isoform X1 [K14312]
  NUP93 (101789698): nuclear pore complex protein Nup93 isoform X1 [K14309]
  NUP35 (101791945): nucleoporin NUP35 isoform X1 [K14313]
  NDC1 (101798080): nucleoporin NDC1 [K14315]
  NUP210 (101796353): nuclear pore membrane glycoprotein 210 [K14314]
  NUP210L (119713740): nuclear pore membrane glycoprotein 210-like [K14314]
  101804691: nuclear envelope pore membrane protein POM 121C [K14316]
  TMEM33 (101801839): transmembrane protein 33 [K20724]
  TPR (101790179): nucleoprotein TPR isoform X3 [K09291]
  NUP50 (101793292): nuclear pore complex protein Nup50 [K14295]
  113841966: nuclear pore complex protein Nup153-like isoform X1 [K14296]
  NUP153 (113842093): nuclear pore complex protein Nup153 isoform X1 [K14296]
  113841408: nuclear pore complex protein Nup153-like isoform X1 [K14296]
  SENP2 (101796064): sentrin-specific protease 2 [K03345; EC 3.4.22.68]
  KPNA1 (101799266): importin subunit alpha-5 [K23940]
  KPNA2 (101805178): importin subunit alpha-1 [K15043]
  KPNA7 (101790994): importin subunit alpha-8 [K15043]
  KPNA4 (101804344): importin subunit alpha-3 isoform X1 [K23583]
  KPNA3 (101803364): importin subunit alpha-4 [K23583]
  KPNA5 (101790858): importin subunit alpha-6 [K15042]
  KPNA6 (119713653): importin subunit alpha-7 isoform X1 [K15042]
  KPNB1 (119714068): importin subunit beta-1 [K14293]
  TNPO1 (101790265): transportin-1 isoform X1 [K18752]
  IPO5 (101803861): LOW QUALITY PROTEIN: importin-5 [K20222]
  IPO7 (101801195): importin-7 [K20223]
  IPO8 (101796466): importin-8 [K18755]
  IPO9 (101797700): importin-9 [K20224]
  IPO11 (101796670): importin-11 isoform X1 [K25201]
  IPO13 (101803999): LOW QUALITY PROTEIN: importin-13 [K25202]
  SNUPN (101798512): snurportin-1 [K13151]
  XPO1 (101802549): exportin-1 isoform X1 [K14290]
  CSE1L (101803491): exportin-2 [K18423]
  XPOT (101799890): exportin-T [K14288]
  XPO4 (101793550): exportin-4 [K25203]
  XPO5 (101790914): exportin-5 isoform X1 [K14289]
  XPO6 (101793220): exportin-6 isoform X1 [K25204]
  XPO7 (101792012): exportin-7 isoform X1 [K18460]
  RANBP17 (101803714): ran-binding protein 17 isoform X1 [K24115]
  RAN (101794739): GTP-binding nuclear protein Ran [K07936]
  EEF1A1 (101794346): LOW QUALITY PROTEIN: elongation factor 1-alpha 1 [K03231]
  EEF1A2 (101795161): elongation factor 1-alpha 2 [K03231]
  PHAX (101794663): phosphorylated adapter RNA export protein [K14291]
  119714430: phosphorylated adapter RNA export protein-like [K14291]
  119714493: phosphorylated adapter RNA export protein-like [K14291]
  NCBP1 (101793205): nuclear cap-binding protein subunit 1 [K12882]
  101798009: nuclear cap-binding protein subunit 2 [K12883]
  113844723: nuclear cap-binding protein subunit 2 [K12883]
  NMD3 (101800917): 60S ribosomal export protein NMD3 [K07562]
  RBM8A (119715424): LOW QUALITY PROTEIN: RNA-binding protein 8A [K12876]
  MAGOH (101802448): protein mago nashi homolog [K12877]
  CASC3 (119715209): protein CASC3 isoform X1 [K14323]
  EIF4A3 (101802807): eukaryotic initiation factor 4A-III [K13025; EC 5.6.2.7]
  101790891: histone deacetylase complex subunit SAP18 [K14324]
  119716050: histone deacetylase complex subunit SAP18 [K14324]
  RNPS1 (101800387): RNA-binding protein with serine-rich domain 1 isoform X1 [K14325]
  PNN (101797000): pinin [K13114]
  ALYREF (119713134): THO complex subunit 4 [K12881]
  UPF1 (101804967): regulator of nonsense transcripts 1 isoform X1 [K14326; EC 5.6.2.5, 5.6.2.3]
  UPF2 (101798229): regulator of nonsense transcripts 2 isoform X1 [K14327]
  UPF3B (101790864): regulator of nonsense transcripts 3B [K14328]
  UPF3A (101796815): regulator of nonsense transcripts 3A isoform X1 [K14328]
  NXF1 (119715097): nuclear RNA export factor 1 [K14284]
  NXT2 (101799293): NTF2-related export protein 2 isoform X4 [K14285]
  SRRM1 (119713612): serine/arginine repetitive matrix protein 1 isoform X1 [K13171]
  THOC1 (101801491): THO complex subunit 1 isoform X1 [K12878]
  THOC2 (101800772): THO complex subunit 2 isoform X1 [K12879]
  THOC5 (101792783): THO complex subunit 5 homolog [K13174]
  THOC7 (101793112): THO complex subunit 7 homolog [K13176]
  THOC3 (101792712): LOW QUALITY PROTEIN: THO complex subunit 3 [K12880]
